Glutamate metabolism in Sphingomonas paucimobilis HER1398
Subsystem of AGORA2 Sphingomonas paucimobilis HER1398, a genome-scale metabolic model of Sphingomonas paucimobilis HER1398, version 2.01. It holds 8 reactions and 10 genes.

1. glutamate racemase (GLUR), EC 5.1.1.3
   D-Glutamate <=> L-glutamate  (cytosol)
   Genes: g.210585.CDS.1899 or g.210585.CDS.3685
   MetaNetX MNXR31606

2. Glutamine Synthetase (GLNS), EC 6.3.1.2
   ATP + L-glutamate + Ammonium => ADP + L-glutamine + H+ + phosphate  (cytosol)
   Genes: g.210585.CDS.1347
   Rhea 16172; KEGG R00253; MetaNetX MNXR100024

3. glutaminase (GLUN), EC 1.4.1.13, 1.4.7.1, 3.5.1.2, 3.5.1.38, 4.3.3.6, 6.3.4.2, 6.3.5.2, 6.3.5.4, 6.3.5.5
   L-glutamine + H2O => L-glutamate + Ammonium  (cytosol)
   Genes: g.210585.CDS.4172 or g.210585.CDS.3266
   Rhea 15892; KEGG R00256; MetaNetX MNXR100030

4. glutamate dehydrogenase (NAD) (GLUDxi), EC 1.4.1.4
   L-glutamate + H2O + NAD+ => 2-Oxoglutarate + H+ + NADH + Ammonium  (cytosol)
   Genes: g.210585.CDS.1852
   MetaNetX MNXR82979

5. glutamate dehydrogenase (NADP) (GLUDy), EC 1.4.1.4
   L-glutamate + H2O + NADP+ <=> 2-Oxoglutarate + H+ + NADPH + Ammonium  (cytosol)
   Genes: g.210585.CDS.277 or g.210585.CDS.1852
   MetaNetX MNXR82980

6. L-Glutamate:NADP+ oxidoreductase (transaminating) (GLUOX), EC 1.4.1.13
   2 L-glutamate + NADP+ <=> 2-Oxoglutarate + L-glutamine + H+ + NADPH  (cytosol)
   Genes: g.210585.CDS.297 and g.210585.CDS.229
   MetaNetX MNXR31609

7. 1-pyrroline-5-carboxylate dehydrogenase (P5CD), EC 1.5.1.12
   1-Pyrroline-5-carboxylate + 2 H2O + NAD+ => L-glutamate + H+ + NADH  (cytosol)
   Genes: g.210585.CDS.1719
   MetaNetX MNXR69619

8. 1-pyrroline-5-carboxylate dehydrogenase (PUTA3), EC 1.5.1.12
   L-Glutamate 5-semialdehyde + H2O + NAD+ => L-glutamate + 2 H+ + NADH  (cytosol)
   Genes: g.210585.CDS.1719
   MetaNetX MNXR32297